Organism: Oryza alta
Source: MapMan bin assignment (PLAZA 5.0)

Genes assigned to this bin (9):
GWHGAZTO007109 GWHGAZTO026563 GWHGAZTO029461 GWHGAZTO031966 GWHGAZTO031967 GWHGAZTO050346 GWHGAZTO059423 GWHGAZTO079139 GWHGAZTO096844

MapMan bin: Carbohydrate metabolism > sucrose metabolism > degradation > invertase activities > acid beta-fructofuranosidase (CWIN)
Identifier: 3.1.4.1.1
Parent bin: Carbohydrate metabolism > sucrose metabolism > degradation > invertase activities
